# RNA biosynthesis > RNA polymerase II-dependent transcription > transcription co-activation > MEDIATOR complex

Organism: Allium sativum
Source: MapMan bin assignment (PLAZA 5.0)

RNA biosynthesis > RNA polymerase II-dependent transcription > transcription co-activation > MEDIATOR complex > head module (12):
- Asa0G00269
- Asa0G01066
- Asa1G02350
- Asa1G02367
- Asa1G02441
- Asa3G02299
- Asa3G03750
- Asa5G04998
- Asa6G06077
- Asa7G05039
- Asa8G01824
- Asa8G03990

RNA biosynthesis > RNA polymerase II-dependent transcription > transcription co-activation > MEDIATOR complex > middle module (11):
- Asa3G03295
- Asa5G00902
- Asa6G00844
- Asa6G01059
- Asa6G02588
- Asa6G03967
- Asa7G00018
- Asa7G00025
- Asa7G06585
- Asa8G02140
- Asa8G02141

RNA biosynthesis > RNA polymerase II-dependent transcription > transcription co-activation > MEDIATOR complex > tail module (19):
Asa0G01817, Asa0G01818, Asa1G02348, Asa2G01869, Asa2G01871, Asa2G01983, Asa2G01984, Asa2G02250, Asa2G03347, Asa3G04528, Asa4G03001, Asa5G03225, Asa6G04085, Asa7G02353, Asa7G02354, Asa7G03501, Asa8G00351, Asa8G00352, Asa8G00353

RNA biosynthesis > RNA polymerase II-dependent transcription > transcription co-activation > MEDIATOR complex > regulatory kinase module (6):
- Asa1G01936
- Asa4G02383
- Asa6G00528
- Asa6G02553
- Asa6G02554
- Asa6G02557

RNA biosynthesis > RNA polymerase II-dependent transcription > transcription co-activation > MEDIATOR complex > other components (3):
Asa7G02154, Asa2G06851, Asa8G05530

Identifier: 15.3.4.4
Parent bin: RNA biosynthesis > RNA polymerase II-dependent transcription > transcription co-activation
Child terms with annotated genes: RNA biosynthesis > RNA polymerase II-dependent transcription > transcription co-activation > MEDIATOR complex > head module (12); RNA biosynthesis > RNA polymerase II-dependent transcription > transcription co-activation > MEDIATOR complex > middle module (11); RNA biosynthesis > RNA polymerase II-dependent transcription > transcription co-activation > MEDIATOR complex > tail module (19); RNA biosynthesis > RNA polymerase II-dependent transcription > transcription co-activation > MEDIATOR complex > regulatory kinase module (6); RNA biosynthesis > RNA polymerase II-dependent transcription > transcription co-activation > MEDIATOR complex > other components (3)
